polyvinyl alcohol degradation

Organism: Marchantia polymorpha
Source: MpolymorphaCyc enzyme list, placed on PMN pathways by enzyme name (computationally predicted pathway/genome database)

Identifier: PWY-6464
Pathway class: Alcohol Degradation
Evidence in the reference record: computational

Summary (from the reference record of this pathway):
Summary from MetaCyc:

Polyvinyl alcohol (PVA) is a water-soluble synthetic polymer that is used in paper and textile mills and in copolymers as a biodegradable segment. PVA is the only xenobiotic carbon-chain polymer that is known to be biodegradable at high molecular weights [PMID 16804170]. The pathway for its degradation has been studied in several organisms, including Brevundimonas vesicularis [PMID 820265], Alcaligenes faecalis, Pseudomonas sp. strain VM15C [PMID 16347841, 10746768] and Sphingopyxis sp. 113P3 [PMID 15817792].

The major route of polyvinyl alcohol(n) degradation involves its importation into the periplasm, where it is oxidized by polyvinyl alcohol dehydrogenase (cytochrome) to oxidized polyvinyl alcohol(n), which is then hydrolyzed by oxidized polyvinylalcohol hydrolase, releasing acetate monomers. A PVA oxidase enzyme has also been reported n earlier works [PMID 16346065, 16346711]. However, it is not clear whether this enzyme actually exists.

PVA dehydrogenase enzymes have been purified from several organisms including Sphingopyxis sp. 113P3, and all appear to be quinohaemoprotein that contain pyrroloquinoline quinone. The enzymes show a somewhat broad substrate specificity with 1, 3-diols, although PVA is the most favorable substrate.

The genes encoding these enzymes have been cloned from several organisms [PMID 16804170, 8782398, 10746768, 15817792]. In addition, the gene encoding the native cytochrome c from Sphingopyxis sp. 113P3 has been cloned and expressed in Escherichia coli. The recombinant cytochrome c was fully reduced by PVA when coupled with a catalytic amount of the recombinant PVA dehydrogenase, suggesting that the cytochrome c is the physiological primary electron acceptor for the enzyme and that PVA dehydrogenation is linked with the respiratory chain in Sphingopyxis sp. 113P3 [PMID 18343342].

In Sphingopyxis sp. 113P3 the genes encoding oxidized polyvinylalcohol hydrolase (G-11879), polyvinyl alcohol dehydrogenase (cytochrome) (G-11878) and cytochrome c (cytC) are located in a single operon on a megaplasmid. The operon is constitutively expressed, although expression is enhanced by PVA [PMID 18214469].

Reactions in order:
1. polyvinyl alcohol(n) + 2n oxidized c-type cytochrome => oxidized polyvinyl alcohol(n) + 2n reduced c-type cytochrome + 2n H+ (EC 1.1.2.6; RXN-11316)
   enzyme: polyvinyl alcohol dehydrogenase, encoded by Mapoly0001s0382
2. oxidized polyvinyl alcohol(n) + H2O => oxidized polyvinyl alcohol(n) + acetate (RXN-11317)
   no enzyme is linked to this step in the database

Genes (1): Mapoly0001s0382
